AGORA2 Massilibacterium senegalense DSM 100455: Pyrimidine synthesis
Organism: Massilibacterium senegalense DSM 100455
7 reactions and 10 genes.
Reactions are grouped by the subsystem they have in other AGORA2 strains.

- 2 ATP + L-glutamine + H2O + Bicarbonate => 2 ADP + Carbamoyl phosphate + L-glutamate + 2 H+ + phosphate in the cytoplasm. Carbamoyl-Phosphate Synthase (Glutamine-Hydrolysing) (EC 6.3.5.5), encoded by (BN1372_RS05220 or BN1372_RS04110) and BN1372_RS05215.
- L-aspartate + Carbamoyl phosphate => N-Carbamoyl-L-aspartate + H+ + phosphate in the cytoplasm. aspartate carbamoyltransferase (EC 2.1.3.2), encoded by BN1372_RS05205.
- (S)-dihydroorotate + H2O <=> N-Carbamoyl-L-aspartate + H+ in the cytoplasm. Dihydroorotase (EC 3.5.2.3), encoded by BN1372_RS05210.
- ATP + L-glutamine + H2O + UTP => ADP + CTP + L-glutamate + 2 H+ + phosphate in the cytoplasm. CTP Synthase (Glutamine) (EC 6.3.4.2), encoded by BN1372_RS12875.
- (S)-dihydroorotate + NAD+ <=> H+ + NADH + Orotate in the cytoplasm. dihydoorotic acid dehydrogenase NAD, encoded by BN1372_RS05225 or BN1372_RS05230.
- Orotate + 5-Phospho-alpha-D-ribose 1-diphosphate => Orotidine 5-phosphate + Diphosphate in the cytoplasm. Orotidine-5-phosphate pyrophosphate phosphoribosyltransferase (EC 2.4.2.10), encoded by BN1372_RS05240.
- H+ + Orotidine 5-phosphate => CO2 + UMP in the cytoplasm. Orotidine-5-Phosphate Decarboxylase (EC 4.1.1.23), encoded by BN1372_RS05235.

Genes: BN1372_RS05205, BN1372_RS05220, BN1372_RS04110, BN1372_RS05215, BN1372_RS12875, BN1372_RS05225, BN1372_RS05230, BN1372_RS05210, BN1372_RS05235, BN1372_RS05240